Cysteine and methionine metabolism in Amedibacterium intestinale
Subsystem of 2583452.3 (emmamglass/ProbioticsAndWomensHealth), a genome-scale metabolic model of Amedibacterium intestinale. It holds 19 reactions and 27 genes.
The model file names no subsystems; reactions are grouped by the subsystem or pathway that their identifiers have in BiGG, VMH, KEGG or MetaCyc, so a group may be only a fragment of its pathway.
Gene identifiers with a prefix, such as aarg:Aargi30884_27360, appear to be sequence matches in KEGG and can belong to other species.

reaction | equation | compartment | EC | gene rule | PMID
rxn02228_c: 3-Mercaptolactate:NAD+ oxidoreductase | 3-Mercaptolactate + NAD ⇌ Mercaptopyruvate + NADH + H+ | cytosol | 1.1.1.27 | aarg:Aargi30884_27360 | -
rxn32249_c: 2-keto-4-methylthiobutyrate transamination | 4-methylthio 2-oxobutyrate + L-Glutamate ⇌ 2-Oxoglutarate + L-Methionine | cytosol | 2.6.1.5, 2.6.1.57 | mdv:C5Q96_00430 or erb:A4V01_01510 | -
rxn06077_c: L-methionine:oxidized-thioredoxin S-oxidoreductase | L-Methionine + H2O + trdox ⇌ L-Methionine S-oxide + trdrd | cytosol | 1.8.4.13, 1.8.4.14 | absi:A9CBEGH2_16480 | -
rxn28979_c: Methionine Adenosyltransferase | H2O + ATP + L-Methionine → Phosphate + PPi + S-Adenosyl-L-methionine + H+ | cytosol | 2.5.1.6 | absi:A9CBEGH2_18600 or absi:A9CBEGH2_04770 | -
rxn35283_c: DNA (cytosine-5-)-methyltransferase | S-Adenosyl-L-methionine + DNA cytosine ⇌ S-Adenosyl-homocysteine + DNA 5-methylcytosine + H+ | cytosol | 2.1.1.37 | absi:A9CBEGH2_04570 or absi:A9CBEGH2_04790 or amij:EQM06_00700 or azi:AzCIB_0130 or mcm:MCAL160_0835 or dsw:QR90_05065 or rch:RUM_11950 or bson:S101395_04807 or absi:A9CBEGH2_17980 | -
rxn00143_c: S-Adenosyl-L-homocysteine homocysteinylribohydrolase | H2O + S-Adenosyl-homocysteine ⇌ S-Ribosylhomocysteine + Adenine | cytosol | 3.2.2.9 | aarg:Aargi30884_07820 | -
rxn30734_c: 5'-methylthioadenosine nucleosidase | H2O + 5-Methylthioadenosine ⇌ 5-Methylthio-D-ribose + Adenine | cytosol | 3.2.2.16, 3.2.2.9 | aarg:Aargi30884_07820 | -
rxn14169_c: S-(5-deoxy-D-ribos-5-yl)-L-homocysteine homocysteine-lyase[(4S)-4,5-dihydroxypentan-2,3-dione-forming] | S-Ribosylhomocysteine → N-(3-Oxododecanoyl)homoserine lactone + Homocysteine | cytosol | 4.4.1.21 | aarg:Aargi30884_19040 | -
rxn35345_c: 5-Methyltetrahydrofolate:L-homocysteine S-methyltransferase | 5-Methyltetrahydrofolate + Homocysteine ⇌ L-Methionine + Tetrahydrofolate | cytosol | 2.1.1.13 | daa:AKL17_2636 | -
rxn30731_c: L-Methionine methanethiol-lyase (deaminating) | H2O + L-Methionine → MTTL + NH3 + 2-Oxobutyrate | cytosol | 4.4.1.11 | cbi:CLJ_B0032 | -
rxn00426_c: L-Serine hydro-lyase (deaminating) | L-Serine ⇌ Dehydroalanine + H2O | cytosol | 4.3.1.17 | aarg:Aargi30884_03840 | -
rxn27109_c: Serine Acetyltransferase | Acetyl-CoA + L-Serine ⇌ CoA + O-Acetyl-L-serine | cytosol | 2.3.1.30 | absi:A9CBEGH2_03220 | -
rxn32343_c: Cysteine Synthase | H2S + O-Acetyl-L-serine → Acetate + L-Cysteine | cytosol | 2.5.1.47, 2.5.1.65 | absi:A9CBEGH2_03210 | -
rxn33352_c: L-Cysteine Hydrogen-Sulfide-Lyase (Deaminating; Pyruvate-Forming) | H2O + L-Cysteine → H2S + NH3 + Pyruvate + H+ | cytosol | 4.1.99.1, 4.4.1.1, 4.4.1.28 | mfs:MFS40622_1642 or absi:A9CBEGH2_23040 | -
rxn01735_c: L-Cystine L-Cysteine-Lyase (Deaminating) | L-Cystine + H2O ⇌ Thiocysteine + NH3 + Pyruvate | cytosol | 4.4.1.1, 4.4.1.8 | absi:A9CBEGH2_23040 | -
rxn35281_c: O-Acetyl-L-Homoserine:Hydrogen Sulfide S-(3-Amino-3-Carboxypropyl)Transferase | O-Acetyl-L-homoserine + H2S → Homocysteine + Acetate | cytosol | 2.5.1.49, 4.2.99.10 | aeq:AEQU_1955 or gfe:Gferi_06120 | -
rxn30634_c: Beta-cystathionase | (2R)-2-azaniumyl-4-{[(2R)-2-azaniumyl-2-carboxylatoethyl]sulfanyl}butanoate + H2O → NH3 + Pyruvate + Homocysteine | cytosol | 4.4.1.8 | absi:A9CBEGH2_23040 | -
rxn33981_c: Homoserine O-Succinyltransferase | Succinyl-CoA + L-Homoserine → O-Succinyl-L-homoserine + CoA | cytosol | 2.3.1.46 | mla:Mlab_0545 | -
rxn01303_c: Acetyl-CoA:L-homoserine O-acetyltransferase | Acetyl-CoA + L-Homoserine → CoA + O-Acetyl-L-homoserine | cytosol | 2.3.1.31 | mla:Mlab_0545 | -

Genes: absi:A9CBEGH2_04570, absi:A9CBEGH2_04790, amij:EQM06_00700, azi:AzCIB_0130, mcm:MCAL160_0835, dsw:QR90_05065, rch:RUM_11950, bson:S101395_04807, absi:A9CBEGH2_17980, aarg:Aargi30884_27360, absi:A9CBEGH2_16480, mfs:MFS40622_1642, absi:A9CBEGH2_23040, aeq:AEQU_1955, gfe:Gferi_06120, absi:A9CBEGH2_18600, absi:A9CBEGH2_04770, mdv:C5Q96_00430, erb:A4V01_01510, aarg:Aargi30884_03840, absi:A9CBEGH2_03210, absi:A9CBEGH2_03220, aarg:Aargi30884_19040, daa:AKL17_2636, mla:Mlab_0545, aarg:Aargi30884_07820, cbi:CLJ_B0032